Organism: Marchantia polymorpha
Source: MapMan bin assignment (PLAZA 5.0)

Ketopantoate hydroxymethyltransferase (1):
Mapoly0035s0043

Pantoate:beta-alanine ligase (1):
Mapoly0006s0023

MapMan bin: Coenzyme metabolism > coenzyme A biosynthesis > pantothenate biosynthesis
Identifier: 7.4.1
Parent bin: Coenzyme metabolism > coenzyme A biosynthesis
Child terms with annotated genes: Coenzyme metabolism > coenzyme A biosynthesis > pantothenate biosynthesis > ketopantoate hydroxymethyltransferase (1); Coenzyme metabolism > coenzyme A biosynthesis > pantothenate biosynthesis > pantoate:beta-alanine ligase (1)
